EMBL GEMs Halotalea alkalilenta IHB B 13600: Starch and sucrose metabolism
Organism: Halotalea alkalilenta IHB B 13600
3 reactions and 4 genes.
The model file names no subsystems; reactions are grouped by the subsystem or pathway that their identifiers have in BiGG, VMH, KEGG or MetaCyc, so a group may be only a fragment of its pathway.

1. Beta-glucosidase (BGLA), EC 3.2.1.74
   H2O + Cellobiose => 2 D-Glucose  (cytosol)
   Genes: WP_082890562.1

2. Alpha glucosidase (MALT), EC 3.2.1.20
   H2O + Maltose => 2 D-Glucose  (cytosol)
   Genes: WP_064121181.1 or WP_064121189.1

3. Alpha,alpha-trehalase (TREHe), EC 3.2.1.28
   H2O + Trehalose => 2 D-Glucose  (extracellular space)
   Genes: WP_064124131.1

Genes: WP_082890562.1, WP_064121181.1, WP_064121189.1, WP_064124131.1